A KEGG organism pathway
Organism: Halorussus gelatinilyticus (Prokaryotes > Archaea > Methanobacteriota > Halorussus)
Derived from the reference map by orthology, which does not show that the pathway is active here.

Reactions:
  L-Aspartate => 4-Phospho-L-aspartate. ATP + L-Aspartate <=> ADP + 4-Phospho-L-aspartate (R00480, EC 2.7.2.4). Catalysed by aspartate kinase: M0R88_06810.
  Pyruvate + L-Aspartate 4-semialdehyde => (2S,4S)-4-Hydroxy-2,3,4,5-tetrahydrodipicolinate. L-Aspartate 4-semialdehyde + Pyruvate <=> (2S,4S)-4-Hydroxy-2,3,4,5-tetrahydrodipicolinate + H2O (R10147, EC 4.3.3.7). Catalysed by 4-hydroxy-tetrahydrodipicolinate synthase: dapA (M0R88_12260).
  (2S,4S)-4-Hydroxy-2,3,4,5-tetrahydrodipicolinate => 2,3,4,5-Tetrahydrodipicolinate. 2,3,4,5-Tetrahydrodipicolinate + NAD+ + H2O <=> (2S,4S)-4-Hydroxy-2,3,4,5-tetrahydrodipicolinate + NADH + H+ (R04198, EC 1.17.1.8). Catalysed by 4-hydroxy-tetrahydrodipicolinate reductase: dapB (M0R88_12255).
  (2S,4S)-4-Hydroxy-2,3,4,5-tetrahydrodipicolinate => 2,3,4,5-Tetrahydrodipicolinate. 2,3,4,5-Tetrahydrodipicolinate + NADP+ + H2O <=> (2S,4S)-4-Hydroxy-2,3,4,5-tetrahydrodipicolinate + NADPH + H+ (R04199, EC 1.17.1.8). Catalysed by 4-hydroxy-tetrahydrodipicolinate reductase: dapB.

Other genes on the map:
  asd (M0R88_00390): aspartate-semialdehyde dehydrogenase [K00133; EC 1.2.1.11]

The pathway described above: Monobactam biosynthesis - Halorussus gelatinilyticus
KEGG pathway haxz00261
Class: Metabolism > Biosynthesis of other secondary metabolites

Monobactams are beta-lactam antibiotics containing a monocyclic beta-lactam nucleus, which is structurally different from penicillin and cephalosporin core structures with another fused ring. This diagram shows biosynthesis of nocardicin A, a naturally occurring monobactam, via the pentapeptide formed by condensation of L-4-hydroxyphenylglycine (L-pHPG), L-arginine and L-serine. Other naturally occurring monobactams are also shown but the biosynthetic pathway is not yet fully characterized. Sulfazecin and other 3-aminomonobactamic acid derivatives are derived from serine or threonine, and tabtoxinine-beta-lactam is a phytotoxin. Aztreonam, a synthetic monobactam originally isolated as SQ 26,180 from Chromobacterium violaceum, is the first clinically used monobactam.
